Carbohydrate metabolism > nucleotide sugar biosynthesis > GDP-L-fucose biosynthesis > salvage biosynthesis
Digitaria exilis, MapMan bin assignment (PLAZA 5.0)

Identifier: 3.13.2.2
Parent bin: Carbohydrate metabolism > nucleotide sugar biosynthesis > GDP-L-fucose biosynthesis
Child terms with annotated genes: Carbohydrate metabolism > nucleotide sugar biosynthesis > GDP-L-fucose biosynthesis > salvage biosynthesis > bifunctional L-fucokinase and GDP-L-fucose pyrophosphorylase (1)

Carbohydrate metabolism > nucleotide sugar biosynthesis > GDP-L-fucose biosynthesis > salvage biosynthesis > bifunctional L-fucokinase and GDP-L-fucose pyrophosphorylase (1):
- Dexi9A01G0049220
